phaeogem Pelvetia canaliculata: sphingolipid biosynthesis (plants)
Organism: Pelvetia canaliculata
9 reactions and 17 genes.

reaction | equation | compartment | EC | gene rule | PMID
Palmitoyl-CoA:L-serine C-palmitoyltransferase (decarboxylating) | palmitoyl-CoA + L-serine + H+ → 3-dehydrosphinganine + CO2 + CoA | cytosol | - | (P_canaliculata_contig48_17359_1) or (P_canaliculata_contig17331_8775_1) | -
Sphinganine:NADP+ 3-oxidoreductase | 3-dehydrosphinganine + NADPH + H+ → NADP+ + sphinganine | cytosol | - | P_canaliculata_contig22331_10947_1 | -
RXN-7792 | an acyl-CoA + sphinganine → a dihydroceramide + CoA + H+ | cytosol | - | (P_canaliculata_contig16608_8071_1) or (P_canaliculata_contig18824_9489_1) or (P_canaliculata_contig384_15455_1) or (P_canaliculata_contig593_19131_1) or (P_canaliculata_contig15191_6542_1) | -
RXN-14250 | a dihydroceramide + dioxygen + 2 a ferrocytochrome b5 + 2 H+ → a (C18)-phytoceramide + H2O + 2 a ferricytochrome b5 | cytosol | - | (P_canaliculata_contig20421_10230_1) or (P_canaliculata_contig40149_15824_1) or (P_canaliculata_contig70149_20502_1) | -
ceramide II desaturase | a (C18)-phytoceramide + dioxygen + 2 a ferrocytochrome b5 + 2 H+ → an (8E)-4-hydroxysphing-8-enine ceramide + 2 a ferricytochrome b5 + 2 H2O | cytosol | - | (P_canaliculata_contig58736_19029_1) or (P_canaliculata_contig4960_17614_1) or (P_canaliculata_contig31280_13830_1) | -
RXN-7793 | UDP-α-D-glucose + a dihydroceramide → a β-D-glucosyl-N-acylsphinganine + UDP + H+ | cytosol | - | P_canaliculata_contig542_18351_1 | -
sphingolipid delta-4 desaturase | a β-D-glucosyl-N-acylsphinganine + dioxygen + 2 a ferrocytochrome b5 + 2 H+ → a β-D-glucosyl-N-acylsphingosine + 2 a ferricytochrome b5 + 2 H2O | cytosol | - | (P_canaliculata_contig20421_10230_1) or (P_canaliculata_contig40149_15824_1) or (P_canaliculata_contig70149_20502_1) | -
dihydrospingosine C-4 hydroxylase | sphinganine + dioxygen + 2 a ferrocytochrome b5 + 2 H+ → phytosphingosine + H2O + 2 a ferricytochrome b5 | cytosol | - | (P_canaliculata_contig20421_10230_1) or (P_canaliculata_contig40149_15824_1) or (P_canaliculata_contig70149_20502_1) | -
ATP:sphinganine 1-phosphotransferase | sphinganine + ATP → H+ + sphinganine 1-phosphate + ADP | cytosol | - | (P_canaliculata_contig692_20389_1) or (P_canaliculata_contig28_12892_1) | -

Genes: P_canaliculata_contig22331_10947_1, P_canaliculata_contig20421_10230_1, P_canaliculata_contig40149_15824_1, P_canaliculata_contig70149_20502_1, P_canaliculata_contig16608_8071_1, P_canaliculata_contig18824_9489_1, P_canaliculata_contig384_15455_1, P_canaliculata_contig593_19131_1, P_canaliculata_contig15191_6542_1, P_canaliculata_contig542_18351_1, P_canaliculata_contig58736_19029_1, P_canaliculata_contig4960_17614_1, P_canaliculata_contig31280_13830_1, P_canaliculata_contig48_17359_1, P_canaliculata_contig17331_8775_1, P_canaliculata_contig692_20389_1, P_canaliculata_contig28_12892_1